2666100.4 (emmamglass/Bacterial_Pathogens_GENRE_Database): Lipopolysaccharide biosynthesis
Organism: Neisseria brasiliensis
20 reactions and 23 genes.
The model file names no subsystems; reactions are grouped by the subsystem or pathway that their identifiers have in BiGG, VMH, KEGG or MetaCyc, so a group may be only a fragment of its pathway.
The model names genes by KEGG entries, such as nbl:GJV52_03555. These are probably homologs, not this organism's own genes.

reaction | equation | compartment | EC | gene rule | PMID
rxn16613_c: D-Glycero-Alpha-D-Manno-Heptose 1,7-Bisphosphate 7-Phosphohydrolase | (5R)-5-[(1R)-1-hydroxy-2-(phosphonatooxy)ethyl]-1-O-phosphonato-alpha-D-lyxopyranose + H2O <-> 1-O-phosphonato-D-glycero-alpha-D-manno-heptopyranose + Phosphate | cytosol | 3.1.3.83 | nbl:GJV52_03555 | -
rxn20046_c: Udp-2,3-Diacylglucosamine Pyrophosphatase | H2O + UDP-2,3-bis(3-hydroxytetradecanoyl)glucosamine -> Lipid X + 2 H+ + UMP | cytosol | 3.6.1.54 | nbl:GJV52_02620 | -
rxn03159_c: Udp-2,3-Bis(3-Hydroxytetradecanoyl)Glucosamine:2,3-Bis-(3-Hydroxytetradecanoyl)-Alpha-D-Glucosaminyl-1-Phosphate 2,3-Bis(3-Hydroxytetradecanoyl)-Glucosaminyltransferase | UDP-2,3-bis(3-hydroxytetradecanoyl)glucosamine + Lipid X <-> Lipid A disaccharide + UDP | cytosol | 2.4.1.182 | nbl:GJV52_04760 | -
rxn27286_c: Lipid-A 4'-Kinase | Lipid A disaccharide + ATP <-> Lipid IV(A) + ADP + H+ | cytosol | 2.7.1.130 | vei:Veis_4893 or nbl:GJV52_01335 | -
rxn03182_c: Cmp-3-Deoxy-D-Manno-Oct-2-Ulosonate:Lipid Iva 3-Deoxy-D-Manno-Oct-2-Ulosonate Transferase | CMP-KDO + Lipid IV(A) <-> KDO-lipid IV(A) + CMP + H+ | cytosol | 2.4.99.12 | nbl:GJV52_04925 or hor:Hore_18890 or hhl:Halha_2401 | -
rxn03439_c: Cmp-3-Deoxy-D-Manno-Oct-2-Ulosonate:(Kdo)-Lipid Iva 3-Deoxy-D-Manno-Oct-2-Ulosonate Transferase | KDO-lipid IV(A) + CMP-KDO <-> kdo2-lipid iva + CMP + H+ | cytosol | 2.4.99.13 | nbl:GJV52_04925 or hor:Hore_18890 or hhl:Halha_2401 | -
rxn20026_c: LAUROYLACYLTRAN-RXN | kdo2-lipid iva + Dodecanoyl-ACP <-> Lauroyl-KDO2-lipid IV(A) + ACP | cytosol | 2.3.1.-, 2.3.1.241 | nbl:GJV52_03050 or nbl:GJV52_07510 | -
rxn06848_c: Endotoxin Synthesis (myristoyl transferase) | kdo2-lipid a + ACP <-> Lauroyl-KDO2-lipid IV(A) + Myristoyl-ACP | cytosol | 2.3.1.- | btrh:F543_17070 | -
rxn06723_c: (3R)-3-Hydroxymyristoyl-[Acyl-Carrier Protein]:Udp-3-O-[(3R)-3-Hydroxymyristoyl]-Alpha-D-Glucosamine N-Acetyltransferase | UDP-2,3-bis(3-hydroxytetradecanoyl)glucosamine + ACP <-> UDP-3-O-(beta-hydroxymyristoyl)-D-glucosamine + HMA | cytosol | 2.3.1.191 | nbl:GJV52_04780 | -
rxn31098_c: LpxC deacetylase | UDP-3-O-(beta-hydroxymyristoyl)-N-acetylglucosamine + H2O <-> UDP-3-O-(beta-hydroxymyristoyl)-D-glucosamine + Acetate | cytosol | 3.5.1.108 | nbl:GJV52_05350 or bhp:BHAMNSH16_10135 | -
rxn06729_c: (R)-3-Hydroxytetradecanoly-[Acyl-Carrier-Protein]:Udp-N-Acetyl-Glucosamine 3-O-(3-Hydroxytetradecanoyl)Transferase | UDP-N-acetylglucosamine + H+ + HMA <-> UDP-3-O-(beta-hydroxymyristoyl)-N-acetylglucosamine + ACP | cytosol | 2.3.1.129 | nbl:GJV52_04770 | -
rxn13947_c: sedoheptulose 7-phosphate isomerase | Sedoheptulose7-phosphate <-> D-Glycero-D-manno-heptose7-phosphate | cytosol | 5.3.1.28 | nbl:GJV52_04580 | -
rxn13941_c: D-glycero-D-manno-heptose 7-phosphate kinase | D-Glycero-D-manno-heptose7-phosphate + ATP <-> ADP + H+ + D-Glycero-D-manno-heptose1-7-bisphosphate | cytosol | 2.7.1.167 | nbl:GJV52_01300 | -
rxn03919_c: D-Glycero-Beta-D-Manno-Heptose 1,7-Bisphosphate 7-Phosphohydrolase | D-Glycero-D-manno-heptose1-7-bisphosphate + H2O <-> D-Glycero-D-manno-heptose1-phosphate + Phosphate | cytosol | 3.1.3.82 | nbl:GJV52_03555 | -
rxn13940_c: D-glycero-D-manno-hepose 1-phosphate adenyltransferase | ATP + D-Glycero-D-manno-heptose1-phosphate -> PPi + ADP-D-glycero-D-manno-heptose | cytosol | 2.7.7.70 | nbl:GJV52_03990 | -
rxn03511_c: ADP-D-glycero-D-manno-heptose 6-epimerase | ADP-D-glycero-D-manno-heptose <-> ADP-L-glycero-D-manno-heptose | cytosol | 5.1.3.20 | nbl:GJV52_01295 | -
rxn16611_c: D-glycero-alpha-D-manno-heptose 7-phosphate aldose-ketose-isomerase | Sedoheptulose7-phosphate <-> (5R)-5-[(1R)-1-hydroxy-2-(phosphonatooxy)ethyl]-alpha-D-lyxopyranose | cytosol | 5.3.1.28 | nbl:GJV52_04580 | -
rxn32365_c: 2-Dehydro-3-deoxy-D-octonate-8-phosphate | H2O + Phosphoenolpyruvate + D-Arabinose5-phosphate -> Phosphate + 3-Deoxy-D-manno-octulosonate8-phosphate | cytosol | 2.5.1.55, 4.1.2.16 | nbl:GJV52_10985 | -
rxn32076_c: 3-Deoxy-Manno-Octulosonate-8-Phosphatase | 3-Deoxy-D-manno-octulosonate8-phosphate + H2O -> Phosphate + KDO | cytosol | 3.1.3.45 | nbl:GJV52_04110 | -
rxn02405_c: CTP:3-deoxy-D-manno-octulosonate cytidylyltransferase | KDO + CTP -> CMP-KDO + PPi + H+ | cytosol | 2.7.7.38 | nbl:GJV52_01325 or lyj:FKV23_08795 | -